RNA processing > pre-mRNA splicing > U2-type-intron-specific major spliceosome > U1 small nuclear ribonucleoprotein particle (snRNP) > accessory protein activities > pre-mRNA-processing protein (PRP40C)
Eragrostis curvula, MapMan bin assignment (PLAZA 5.0)

Identifier: 16.2.1.1.5.5
Parent bin: RNA processing > pre-mRNA splicing > U2-type-intron-specific major spliceosome > U1 small nuclear ribonucleoprotein particle (snRNP) > accessory protein activities

Genes assigned to this bin (2):
- EJB05_21929
- EJB05_53884
